A KEGG organism pathway
Organism: Symbiopectobacterium purcellii (Prokaryotes > Bacteria > Enterobacteria > Symbiopectobacterium)
The steps and any description are KEGG's general ones. This genome's genes are matched to them by orthology.

## Reaction sequence 1 (genes listed for only part of it)
1. Sulfur-carrier protein => Adenylyl-[sulfur-carrier protein]. Sulfur-carrier protein + ATP <=> Adenylyl-[sulfur-carrier protein] + Diphosphate (R07459, EC 2.7.7.73). Catalysed by sulfur carrier protein ThiS adenylyltransferase: K6K13_22475.
2. Adenylyl-[sulfur-carrier protein] => Thiocarboxy-[sulfur-carrier protein]. [Enzyme]-S-sulfanylcysteine + Adenylyl-[sulfur-carrier protein] + Reduced acceptor <=> AMP + Thiocarboxy-[sulfur-carrier protein] + [Enzyme]-cysteine + Acceptor (R07461, EC 2.8.1.4). Catalysed by tRNA uracil 4-sulfurtransferase: thiI (K6K13_18415).
3. New starting compound: L-Tyrosine => Iminoglycine. L-Tyrosine + S-Adenosyl-L-methionine + Reduced acceptor <=> Iminoglycine + 4-Cresol + 5'-Deoxyadenosine + L-Methionine + Acceptor (R10246, EC 4.1.99.19). Catalysed by 2-iminoacetate synthase: thiH (K6K13_22490).
4. 1-Deoxy-D-xylulose 5-phosphate + Iminoglycine + Thiocarboxy-[sulfur-carrier protein] => 2-[(2R,5Z)-2-Carboxy-4-methylthiazol-5(2H)-ylidene]ethyl phosphate. 1-Deoxy-D-xylulose 5-phosphate + Iminoglycine + Thiocarboxy-[sulfur-carrier protein] <=> 2-[(2R,5Z)-2-Carboxy-4-methylthiazol-5(2H)-ylidene]ethyl phosphate + Sulfur-carrier protein + 2 H2O (R10247, EC 2.8.1.10). Catalysed by thiazole synthase: K6K13_22485.
5. 2-[(2R,5Z)-2-Carboxy-4-methylthiazol-5(2H)-ylidene]ethyl phosphate => 2-(2-Carboxy-4-methylthiazol-5-yl)ethyl phosphate. Reaction R09977. No gene is listed for this step.
6. New starting compound: Aminoimidazole ribotide => 4-Amino-2-methyl-5-(phosphooxymethyl)pyrimidine. Aminoimidazole ribotide + S-Adenosyl-L-methionine <=> 4-Amino-2-methyl-5-(phosphooxymethyl)pyrimidine + 5'-Deoxyadenosine + L-Methionine + Formate + CO (R03472, EC 4.1.99.17). Catalysed by phosphomethylpyrimidine synthase: thiC (K6K13_22465).
7. 4-Amino-2-methyl-5-(phosphooxymethyl)pyrimidine => 4-Amino-5-hydroxymethyl-2-methylpyrimidine diphosphate. ATP + 4-Amino-2-methyl-5-(phosphooxymethyl)pyrimidine <=> ADP + 4-Amino-5-hydroxymethyl-2-methylpyrimidine diphosphate (R04509, EC 2.7.4.7). Catalysed by hydroxymethylpyrimidine/phosphomethylpyrimidine kinase: thiD (K6K13_15025).
8. 4-Amino-5-hydroxymethyl-2-methylpyrimidine diphosphate + 2-(2-Carboxy-4-methylthiazol-5-yl)ethyl phosphate => Thiamin monophosphate. 4-Amino-5-hydroxymethyl-2-methylpyrimidine diphosphate + 2-(2-Carboxy-4-methylthiazol-5-yl)ethyl phosphate <=> Thiamin monophosphate + Diphosphate + CO2 (R10712, EC 2.5.1.3). Catalysed by thiamine-phosphate pyrophosphorylase: thiE (K6K13_22470).
9. Thiamin monophosphate => Thiamin diphosphate. ATP + Thiamin monophosphate <=> ADP + Thiamin diphosphate (R00617, EC 2.7.4.16). Catalysed by thiamine-monophosphate kinase: thiL (K6K13_18440).

## Reaction sequence 2
1. 5-(2-Hydroxyethyl)-4-methylthiazole => 4-Methyl-5-(2-phosphooxyethyl)thiazole. ATP + 5-(2-Hydroxyethyl)-4-methylthiazole <=> ADP + 4-Methyl-5-(2-phosphooxyethyl)thiazole (R04448, EC 2.7.1.50). Catalysed by hydroxyethylthiazole kinase: thiM (K6K13_15030).
2. New starting compound: 4-Amino-5-hydroxymethyl-2-methylpyrimidine => 4-Amino-2-methyl-5-(phosphooxymethyl)pyrimidine. ATP + 4-Amino-5-hydroxymethyl-2-methylpyrimidine <=> ADP + 4-Amino-2-methyl-5-(phosphooxymethyl)pyrimidine (R03471, EC 2.7.1.49). Catalysed by hydroxymethylpyrimidine/phosphomethylpyrimidine kinase: thiD.
3. 4-Amino-2-methyl-5-(phosphooxymethyl)pyrimidine => 4-Amino-5-hydroxymethyl-2-methylpyrimidine diphosphate. Reaction R04509 (thiD), as in step 7 of reaction sequence 1.
4. 4-Amino-5-hydroxymethyl-2-methylpyrimidine diphosphate + 4-Methyl-5-(2-phosphooxyethyl)thiazole => Thiamin monophosphate. 4-Amino-5-hydroxymethyl-2-methylpyrimidine diphosphate + 4-Methyl-5-(2-phosphooxyethyl)thiazole <=> Diphosphate + Thiamin monophosphate (R03223, EC 2.5.1.3). Catalysed by thiamine-phosphate pyrophosphorylase: thiE.

## Further reactions
- Thiamin monophosphate => Thiamine. Thiamin monophosphate + H2O <=> Thiamine + Orthophosphate (R02135, EC 3.1.3.1, 3.1.3.100). Catalysed by alkaline phosphatase: K6K13_21735; ribosome biogenesis GTPase / thiamine phosphate phosphatase: rsgA (K6K13_05040).
- Thiamin diphosphate => Thiamin monophosphate. Thiamin diphosphate + H2O <=> Thiamin monophosphate + Orthophosphate (R00615, EC 3.6.1.-). Catalysed by ribosome biogenesis GTPase / thiamine phosphate phosphatase: rsgA.
- Thiamin diphosphate => Thiamin triphosphate. Thiamin diphosphate + ADP <=> Thiamin triphosphate + AMP (R11319, EC 2.7.4.3). Catalysed by adenylate kinase: adk (K6K13_05730).
- Thiamine => Thiamin monophosphate. ATP + Thiamine <=> ADP + Thiamin monophosphate (R02134, EC 2.7.1.89). Catalysed by thiamine kinase: K6K13_12725.
- D-Glyceraldehyde 3-phosphate + Pyruvate => 1-Deoxy-D-xylulose 5-phosphate. Pyruvate + D-Glyceraldehyde 3-phosphate <=> 1-Deoxy-D-xylulose 5-phosphate + CO2 (R05636, EC 2.2.1.7). Catalysed by 1-deoxy-D-xylulose-5-phosphate synthase: dxs (K6K13_18430).
- [Enzyme]-cysteine + L-Cysteine => [Enzyme]-S-sulfanylcysteine. [Enzyme]-cysteine + L-Cysteine <=> [Enzyme]-S-sulfanylcysteine + L-Alanine (R07460, EC 2.8.1.7). Catalysed by cysteine desulfurase: K6K13_15315.

## Compounds on the reference map, across all species
NAD+; Pyridoxal phosphate; Pyruvate; Glycine; Thiamin diphosphate; L-Tyrosine; L-Cysteine; D-Glyceraldehyde 3-phosphate; Thiamine; Thiamin monophosphate; 4-Amino-5-hydroxymethyl-2-methylpyrimidine; Thiamine acetic acid; Thiamin triphosphate; Aminoimidazole ribotide; 5-(2-Hydroxyethyl)-4-methylthiazole; 4-Methyl-5-(2-phosphooxyethyl)thiazole; 4-Amino-2-methyl-5-(phosphooxymethyl)pyrimidine; 4-Amino-5-hydroxymethyl-2-methylpyrimidine diphosphate; Thiamine aldehyde; 1-Deoxy-D-xylulose 5-phosphate; Iminoglycine; Sulfur-carrier protein; [Enzyme]-cysteine; [Enzyme]-S-sulfanylcysteine; Adenylyl-[sulfur-carrier protein]; Thiocarboxy-[sulfur-carrier protein]; N-Formyl-4-amino-5-aminomethyl-2-methylpyrimidine; 2-[(2R,5Z)-2-Carboxy-4-methylthiazol-5(2H)-ylidene]ethyl phosphate; 2-(2-Carboxy-4-methylthiazol-5-yl)ethyl phosphate; 4-Amino-5-aminomethyl-2-methylpyrimidine; ADP-5-ethyl-4-methylthiazole-2-carboxylate

This pathway is Thiamine metabolism - Symbiopectobacterium purcellii.
KEGG pathway sym00730
Class: Metabolism > Metabolism of cofactors and vitamins

## Modules complete in this genome
- Thiamine biosynthesis, prokaryotes, AIR (+ DXP/tyrosine) => TMP/TPP (M00127)
- Thiamine salvage pathway, HMP/HET => TMP (M00899)

## Related pathways
- Glycolysis / Gluconeogenesis; Purine metabolism; Glycine, serine and threonine metabolism; Cysteine and methionine metabolism; Phenylalanine, tyrosine and tryptophan biosynthesis; Vitamin B6 metabolism
